# Protein homeostasis > protein quality control > Hsp60 chaperone system

Organism: Spirodela polyrhiza
Source: MapMan bin assignment (MapMan store resource 545)

Protein homeostasis > protein quality control > Hsp60 chaperone system > chaperone (Hsp60) (9):
- spipo5g0039700
- spipo13g0017200
- spipo1g0025400
- spipo14g0011400
- spipo11g0060100
- spipo16g0039200
- spipo12g0014200
- spipo5g0043900
- spipo17g0043100

Protein homeostasis > protein quality control > Hsp60 chaperone system > Hsp60-co-chaperone (Hsp20) (2):
spipo0g0032100, spipo2g0030700

Protein homeostasis > protein quality control > Hsp60 chaperone system > Hsp60-co-chaperone (Hsp10) (4):
- spipo3g0023300
- spipo29g0005300
- spipo22g0018900
- spipo11g0016200

Identifier: 19.1.7
Parent bin: Protein homeostasis > protein quality control
Child terms with annotated genes: Protein homeostasis > protein quality control > Hsp60 chaperone system > chaperone (Hsp60) (9); Protein homeostasis > protein quality control > Hsp60 chaperone system > Hsp60-co-chaperone (Hsp20) (2); Protein homeostasis > protein quality control > Hsp60 chaperone system > Hsp60-co-chaperone (Hsp10) (4)
